Acetoin degradation in Lentzea albidocapillata

Class: Ketone degradation. Proteins placed by automatic annotation (unreviewed entries).

Other members. Genes: SAMN05660733_04623 (A0A1W2EY53)
